Pathway: Sulfur relay system - Tsuneonella dongtanensis
KEGG pathway ado04122
Organism: Tsuneonella dongtanensis (Prokaryotes > Bacteria > Alphaproteobacteria > Tsuneonella)
Projected from a reference pathway through KEGG orthologs, so not all of it need apply to this organism.
Class: Genetic Information Processing > Folding, sorting and degradation

Interactions and regulation (reference wiring, genes placed by orthology):
  Key: -> activation, -| inhibition, => induced expression, =| repressed expression, --- binding, -+- dissociation, ..> indirect effect, -/- lost interaction, ... state change.
  iscS_1/iscS_2 -> sseA
  A6F68_01124 [moaD] --- moeB
  A6F68_01124 [moaD] -> moaE
  iscS_1/iscS_2 -> moeB

Genes:
  iscS_1 (A6F68_01583): Cysteine desulfurase [K04487; EC 2.8.1.7]
  iscS_2 (A6F68_01584): Cysteine desulfurase [K04487; EC 2.8.1.7]
  sseA (A6F68_01528): 3-mercaptopyruvate sulfurtransferase [K01011; EC 2.8.1.1, 2.8.1.2]
  mnmA (A6F68_00382): tRNA-specific 2-thiouridylase MnmA [K00566; EC 2.8.1.13]
  moaE (A6F68_01125): Molybdopterin synthase catalytic subunit [K03635; EC 2.8.1.12]
  moaA (A6F68_00084): Cyclic pyranopterin monophosphate synthase [K03639; EC 4.1.99.22]
  A6F68_01124: molybdopterin synthase small subunit [K03636]
  moeB (A6F68_00003): Molybdopterin-synthase adenylyltransferase [K21029; EC 2.7.7.80]
  moaC (A6F68_00086): Cyclic pyranopterin monophosphate synthase accessory protein [K03637; EC 4.6.1.17]
  moaB (A6F68_02298): Molybdenum cofactor biosynthesis protein B [K03638; EC 2.7.7.75]
